A KEGG organism pathway
Organism: Rathayibacter iranicus (Prokaryotes > Bacteria > Actinomycetota > Rathayibacter)
Genes are placed on KEGG's reference pathway by orthology. The organism may not use every step.

## Reaction sequence 1 (genes listed for only part of it)
1) D-Glucose 1-phosphate => ADP-glucose. ATP + D-Glucose 1-phosphate <=> Diphosphate + ADP-glucose (R00948, EC 2.7.7.27). Catalysed by glucose-1-phosphate adenylyltransferase: C7V51_04235.
2) ADP-glucose => Amylose. Reaction R02421. No gene is listed for this step.
3) Amylose <=> Starch (R02110, EC 2.4.1.18). Catalysed by 1,4-alpha-glucan branching enzyme: C7V51_05105.
4) Starch => Maltodextrin. Starch + n H2O <=> (n+1) Maltodextrin (R11261, EC 3.2.1.68). Catalysed by isoamylase: glgX (C7V51_04310), glgX (C7V51_10710).
5) Maltodextrin <=> 1-alpha-D-[(1->4)-alpha-D-Glucosyl](n-1)-alpha-D-glucopyranoside (R01824, EC 5.4.99.15). Catalysed by (1->4)-alpha-D-glucan 1-alpha-D-glucosylmutase: treY (C7V51_04315).
6) 1-alpha-D-[(1->4)-alpha-D-Glucosyl](n-1)-alpha-D-glucopyranoside => alpha,alpha-Trehalose. 1-alpha-D-[(1->4)-alpha-D-Glucosyl](n-1)-alpha-D-glucopyranoside + H2O <=> alpha,alpha-Trehalose + Maltodextrin (R11256, EC 3.2.1.141). Catalysed by maltooligosyltrehalose trehalohydrolase: treZ (C7V51_04320).

## Reaction sequence 2
1) Starch => D-Glucose 1-phosphate. Starch + Orthophosphate <=> Amylose + D-Glucose 1-phosphate (R02111, EC 2.4.1.1). Catalysed by glycogen phosphorylase: C7V51_05095; glycogen debranching enzyme: glgX (C7V51_05085).
2) D-Glucose 1-phosphate <=> D-Glucose 6-phosphate (R08639, EC 5.4.2.2). Catalysed by phosphoglucomutase: C7V51_09710.

## Further reactions
  D-Glucose 1-phosphate => UDP-glucose. UTP + D-Glucose 1-phosphate <=> Diphosphate + UDP-glucose (R00289, EC 2.7.7.9). Catalysed by UTP--glucose-1-phosphate uridylyltransferase: galU (C7V51_08240).
  D-Glucose => D-Glucose 6-phosphate. ATP + D-Glucose <=> ADP + D-Glucose 6-phosphate (R00299, EC 2.7.1.2). Catalysed by glucokinase: C7V51_02305.
  D-Glucose 6-phosphate <=> D-Fructose 6-phosphate (R00771, EC 5.3.1.9). Catalysed by glucose-6-phosphate isomerase: C7V51_04130.
  UDP-glucose + D-Glucose 6-phosphate => alpha,alpha'-Trehalose 6-phosphate. UDP-glucose + alpha-D-Glucose 6-phosphate <=> UDP + alpha,alpha'-Trehalose 6-phosphate (R02737, EC 2.4.1.15). Catalysed by trehalose 6-phosphate synthase: C7V51_01195.
  alpha,alpha'-Trehalose 6-phosphate => alpha,alpha-Trehalose. alpha,alpha'-Trehalose 6-phosphate + H2O <=> alpha,alpha-Trehalose + Orthophosphate (R02778, EC 3.1.3.12). Catalysed by trehalose 6-phosphate phosphatase: otsB (C7V51_01200).
  D-Glucose 1-phosphate + ADP-glucose => alpha-Maltose 1-phosphate. ADP-glucose + D-Glucose 1-phosphate <=> ADP + alpha-Maltose 1-phosphate (R11530, EC 2.4.1.342). Catalysed by alpha-maltose-1-phosphate synthase: C7V51_04240.
  alpha-Maltose 1-phosphate => Amylose. alpha-Maltose 1-phosphate + Amylose(n) <=> Orthophosphate + Amylose(n+2) (R09994, EC 2.4.99.16). Catalysed by starch synthase (maltosyl-transferring): C7V51_05100.
  Cellobiose => D-Glucose. Cellobiose + H2O <=> 2 D-Glucose (R00306, EC 3.2.1.21). Catalysed by beta-glucosidase: C7V51_00740, C7V51_09795.
  Cellobiose => 6-Phospho-beta-D-glucosyl-(1,4)-D-glucose. Protein N(pi)-phospho-L-histidine + Cellobiose <=> Protein histidine + 6-Phospho-beta-D-glucosyl-(1,4)-D-glucose (R11172, EC 2.7.1.205). Catalysed by cellobiose PTS system EIIB component: C7V51_09320.
  Cellodextrin => Cellobiose + D-Glucose. Cellodextrin + (n-2) H2O <=> (n-2) D-Glucose + Cellobiose (R02887, EC 3.2.1.21). Catalysed by beta-glucosidase: C7V51_00740, C7V51_09795.
  Starch <=> Dextrin + Maltose (R02112, EC 3.2.1.1, 3.2.1.133). Catalysed by cyclomaltodextrinase / maltogenic alpha-amylase / neopullulanase: C7V51_10555; maltose alpha-D-glucosyltransferase / alpha-amylase: treS (C7V51_04265).
  Maltose => D-Glucose. Maltose + H2O <=> 2 D-Glucose (R00028, EC 3.2.1.20). Catalysed by alpha-glucosidase: C7V51_00425, C7V51_15305.
  Maltose <=> alpha,alpha-Trehalose (R01557, EC 5.4.99.16). Catalysed by maltose alpha-D-glucosyltransferase / alpha-amylase: treS.
  Maltose => alpha-Maltose 1-phosphate. ATP + Maltose <=> ADP + alpha-Maltose 1-phosphate (R09945, EC 2.7.1.175). Catalysed by maltokinase: C7V51_06340.
  Dextrin => D-Glucose. Dextrin + H2O <=> D-Glucose + Dextrin (R01791, EC 3.2.1.10). Catalysed by oligo-1,6-glucosidase: C7V51_01625.
  Cyclomaltodextrin => Maltodextrin. Cyclomaltodextrin + H2O <=> Maltodextrin (R03122, EC 3.2.1.54). Catalysed by cyclomaltodextrinase / maltogenic alpha-amylase / neopullulanase: C7V51_10555.
  Maltodextrin => Maltose. Maltodextrin + H2O <=> Maltose (R11262, EC 3.2.1.1, 3.2.1.133). Catalysed by cyclomaltodextrinase / maltogenic alpha-amylase / neopullulanase: C7V51_10555; maltose alpha-D-glucosyltransferase / alpha-amylase: treS.
  Sucrose => D-Glucose + D-Fructose. Sucrose + H2O <=> D-Fructose + D-Glucose (R00801, EC 3.2.1.10, 3.2.1.20). Catalysed by oligo-1,6-glucosidase: C7V51_01625; alpha-glucosidase: C7V51_00425, C7V51_15305.
  D-Fructose => D-Fructose 6-phosphate. ATP + D-Fructose <=> ADP + D-Fructose 6-phosphate (R00760, EC 2.7.1.4). Catalysed by fructokinase: C7V51_08325, C7V51_13820.
  Sucrose => D-Fructose + Amylose. Sucrose + Amylose <=> D-Fructose + Amylose (R01823, EC 2.4.1.4). Catalysed by amylosucrase: C7V51_00975.
  Isomaltose => D-Glucose. Isomaltose + H2O <=> alpha-D-Glucose + D-Glucose (R01718, EC 3.2.1.10). Catalysed by oligo-1,6-glucosidase: C7V51_01625.
  Sucrose => Levan + D-Glucose. D-Glucose + Levan <=> Sucrose + Levan (R05140, EC 2.4.1.10). Catalysed by levansucrase: C7V51_03695.
  beta-D-Glucoside => D-Glucose. beta-D-Glucoside + H2O <=> D-Glucose + ROH (R03527, EC 3.2.1.21). Catalysed by beta-glucosidase: C7V51_00740, C7V51_09795.

The pathway described above: Starch and sucrose metabolism - Rathayibacter iranicus
KEGG pathway ria00500
Class: Metabolism > Carbohydrate metabolism
